Organism: Vigna radiata

Inferred computationally, by protein orthology, from the curated rice pathway; names of forms and residue numbers follow that pathway's proteins.

Steps in order:

Reaction 1: Conversion of L-Val to KIV
Inputs: 2OG + L-Val
Outputs: KIV + L-Glu
Takes place in: mitochondrial matrix
Catalysed by: LOC106760801, branched-chain-amino-acid:2-oxoglutarate transaminase activity (EC 2.6.1.42)
Where:
  2OG = 2-oxoglutarate(2-)
  L-Val = L-valine zwitterion
  KIV = 3-methyl-2-oxobutanoate
  L-Glu = L-glutamate(1-)
Followed by: step 2

Reaction 2: Conversion of KIV to ISB-CoA
Inputs: CoA-SH + KIV + NAD+
Outputs: CO2 + ISB-CoA + NADH
Takes place in: mitochondrial matrix
Catalysed by: 2-oxoisovalerate dehydrogenase, obsolete branched-chain alpha-keto acid dehydrogenase activity (EC 1.2.1.25)
Where:
  CoA-SH = coenzyme A(4-)
  ISB-CoA = isobutyryl-CoA(4-)
  2-oxoisovalerate dehydrogenase = complex of Homologues of 2-oxoisovalerate dehydrogenase alpha subunit, LOC106754885
  Homologues of 2-oxoisovalerate dehydrogenase alpha subunit = any of LOC106778836, LOC106754716
Followed by: step 3

Reaction 3: Conversion of ISB-CoA to MACR-CoA
Inputs: FAD + ISB-CoA
Outputs: FADH2 + MACR-CoA
Takes place in: mitochondrial matrix
Catalysed by: LOC106756387, 3-methylbutanoyl-CoA dehydrogenase activity (EC 1.3.8.4)
Where:
  MACR-CoA = methacrylyl-CoA(4-)
Followed by: step 4

Reaction 4: Conversion of MACR-CoA to 3-hydroxy-isobutyryl-CoA
Inputs: H2O + MACR-CoA
Outputs: 3-hydroxy-isobutyryl-CoA
Takes place in: mitochondrial matrix
Catalysed by: LOC106767015, enoyl-CoA hydratase activity (EC 4.2.1.17)
Where:
  3-hydroxy-isobutyryl-CoA = 3-hydroxy-2-methylpropanoyl-CoA
Followed by: step 5

Reaction 5: Conversion of 3-hydroxy-isobutyryl-CoA to 3-hydroxy-isobutyrate
Inputs: H2O + 3-hydroxy-isobutyryl-CoA
Outputs: 3-hydroxy-isobutyrate + CoA-SH
Takes place in: mitochondrial matrix
Catalysed by: LOC106762900, 3-hydroxyisobutyryl-CoA hydrolase activity (EC 3.1.2.4)
Where:
  3-hydroxy-isobutyrate = 3-hydroxyisobutyric acid
Followed by: step 6

Reaction 6: Conversion of 3-hydroxy-isobutyrate to methylmalonate-semialdehyde
Inputs: 3-hydroxy-isobutyrate + NAD+
Outputs: NADH + methylmalonate-semialdehyde
Takes place in: mitochondrial matrix
Catalysed by: LOC106775809 [mitochondrial inner membrane], 3-hydroxyisobutyrate dehydrogenase activity (EC 1.1.1.31)
Where:
  methylmalonate-semialdehyde = (S)-methylmalonate semialdehyde
Followed by: step 7

Reaction 7: Conversion of methylmalonate-semialdehyde to Propionyl-CoA
Inputs: methylmalonate-semialdehyde + CoA-SH + NAD+
Outputs: PROP-CoA + CO2 + NADH
Takes place in: mitochondrial matrix
Catalysed by: LOC106768856, methylmalonate-semialdehyde dehydrogenase (acylating, NAD+) activity (EC 1.2.1.27)
Where:
  PROP-CoA = propionyl-CoA(4-)

Genes (9): LOC106754716, LOC106754885, LOC106756387, LOC106760801, LOC106762900, LOC106767015, LOC106768856, LOC106775809, LOC106778836

These steps make up the pathway: Valine degradation
Plant Reactome R-VRA-1119479; GO: L-valine catabolic process (GO:0006574)

Parent pathway: Amino acid catabolism